Pathway: Amino sugar and nucleotide sugar metabolism - Clarias gariepinus (North African catfish)
KEGG pathway cgar00520
Organism: Clarias gariepinus (North African catfish) (Eukaryotes > Animals > Fishes > Siluriformes)
The steps and any description are KEGG's general ones. This genome's genes are matched to them by orthology.
Class: Metabolism > Glycan biosynthesis and metabolism

UDP-GlcNAc biosynthesis, eukaryotes, Fru-6P => UDP-GlcNAc (module M00892, complete in this genome)
(1) D-Fructose 6-phosphate => D-Glucosamine 6-phosphate. L-Glutamine + D-Fructose 6-phosphate <=> L-Glutamate + D-Glucosamine 6-phosphate (R00768, EC 2.6.1.16). Catalysed by glutamine---fructose-6-phosphate transaminase (isomerizing): gfpt2 (128507830), 128530324.
(2) D-Glucosamine 6-phosphate => N-Acetyl-D-glucosamine 6-phosphate. Acetyl-CoA + D-Glucosamine 6-phosphate <=> CoA + N-Acetyl-D-glucosamine 6-phosphate (R02058, EC 2.3.1.4). Catalysed by glucosamine-phosphate N-acetyltransferase: gnpnat1 (128536199).
(3) N-Acetyl-D-glucosamine 6-phosphate <=> N-Acetyl-alpha-D-glucosamine 1-phosphate (R08193, EC 5.4.2.3). Catalysed by phosphoacetylglucosamine mutase: 128534015.
(4) N-Acetyl-alpha-D-glucosamine 1-phosphate => UDP-N-acetyl-alpha-D-glucosamine. UTP + N-Acetyl-alpha-D-glucosamine 1-phosphate <=> Diphosphate + UDP-N-acetyl-alpha-D-glucosamine (R00416, EC 2.7.7.23). Catalysed by UDP-N-acetylglucosamine/UDP-N-acetylgalactosamine diphosphorylase: uap1l1 (128512637), uap1 (128526947).

UDP-Glc biosynthesis, Glc => UDP-Glc (module M00549, complete in this genome)
(1) alpha-D-Glucose => alpha-D-Glucose 6-phosphate. ATP + alpha-D-Glucose <=> ADP + alpha-D-Glucose 6-phosphate (R01786, EC 2.7.1.1, 2.7.1.2). Catalysed by hexokinase: hk2 (128509047), hk1 (128529511), hkdc1 (128529512); glucokinase: gck (128530101).
(2) alpha-D-Glucose 6-phosphate <=> D-Glucose 1-phosphate. D-Glucose 1-phosphate <=> alpha-D-Glucose 6-phosphate (R00959, EC 5.4.2.2). Catalysed by phosphoglucomutase: pgm1 (128526134), 128541526; phosphoglucomutase / phosphopentomutase: pgm2 (128508190).
(3) D-Glucose 1-phosphate <=> UDP-glucose. UTP + D-Glucose 1-phosphate <=> Diphosphate + UDP-glucose (R00289, EC 2.7.7.9). Catalysed by UTP--glucose-1-phosphate uridylyltransferase: ugp2a (128506208), ugp2b (128536302).

GDP-Man biosynthesis, Man => GDP-Man (module M01015, complete in this genome)
(1) D-Mannose => D-Mannose 6-phosphate. ATP + D-Mannose <=> ADP + D-Mannose 6-phosphate (R01326, EC 2.7.1.1). Catalysed by hexokinase: hk2, hk1, hkdc1.
(2) D-Mannose 6-phosphate <=> D-Mannose 1-phosphate (R01818, EC 5.4.2.8). Catalysed by phosphomannomutase: pmm2 (128506807), pmm1 (128516207).
(3) D-Mannose 1-phosphate <=> GDP-mannose. GTP + D-Mannose 1-phosphate <=> Diphosphate + GDP-mannose (R00885, EC 2.7.7.13). Catalysed by mannose-1-phosphate guanylyltransferase: gmppb (128511673), gmppaa (128523889), gmppab (128526750).

UDP-Gal biosynthesis, Gal => UDP-Gal (module M00554, complete in this genome)
(1) alpha-D-Galactose => alpha-D-Galactose 1-phosphate. ATP + alpha-D-Galactose <=> ADP + alpha-D-Galactose 1-phosphate (R01092, EC 2.7.1.6). Catalysed by galactokinase: galk1 (128541375).
(2) alpha-D-Galactose 1-phosphate <=> UDP-alpha-D-galactose. UDP-glucose + alpha-D-Galactose 1-phosphate <=> D-Glucose 1-phosphate + UDP-alpha-D-galactose (R00955, EC 2.7.7.12). Catalysed by UDPglucose--hexose-1-phosphate uridylyltransferase: galt (128545379).

UDP-Xyl/L-Ara biosynthesis, UDP-Glc => UDP-Xyl => UDP-L-Ala (module M00997, partly present)
(1) UDP-glucose => UDP-glucuronate. UDP-glucose + H2O + 2 NAD+ <=> UDP-glucuronate + 2 NADH + 2 H+ (R00286, EC 1.1.1.22). Catalysed by UDPglucose 6-dehydrogenase: ugdh (128508733).
(2) UDP-glucuronate => UDP-D-xylose. UDP-glucuronate <=> UDP-D-xylose + CO2 (R01384, EC 4.1.1.35). Catalysed by UDP-glucuronate decarboxylase: uxs1 (128524689).
(3) UDP-D-xylose <=> UDP-L-arabinose. Reaction R01473. No gene is listed for this step.

Further reactions
- N-Acetyl-alpha-D-galactosamine 1-phosphate <=> UDP-N-acetyl-D-galactosamine. UTP + N-Acetyl-alpha-D-galactosamine 1-phosphate <=> Diphosphate + UDP-N-acetyl-D-galactosamine (R10183, EC 2.7.7.83). Catalysed by UDP-N-acetylglucosamine/UDP-N-acetylgalactosamine diphosphorylase: uap1l1, uap1.
- N-Acetyl-D-glucosamine => N-Acetyl-D-glucosamine 6-phosphate. ATP + N-Acetyl-D-glucosamine <=> ADP + N-Acetyl-D-glucosamine 6-phosphate (R01201, EC 2.7.1.59). Catalysed by N-acetylglucosamine kinase: nagk (128523693).
- D-Fructose 6-phosphate <=> D-Mannose 6-phosphate. D-Mannose 6-phosphate <=> D-Fructose 6-phosphate (R00772, EC 5.3.1.8). Catalysed by mannose-6-phosphate isomerase: mpi (128517067).
- UDP-glucose <=> UDP-alpha-D-galactose (R00291, EC 5.1.3.2). Catalysed by UDP-glucose 4-epimerase: gale (128535446).
- L-Fucose 1-phosphate <=> GDP-L-fucose. GTP + L-Fucose 1-phosphate <=> Diphosphate + GDP-L-fucose (R01951, EC 2.7.7.30). Catalysed by fucose-1-phosphate guanylyltransferase: fpgt (128530730).
- D-Glucuronate => D-Glucuronate 1-phosphate. ATP + D-Glucuronate <=> ADP + D-Glucuronate 1-phosphate (R01476, EC 2.7.1.43). Catalysed by glucuronokinase: gkup (128533071).
- Chitin => N-Acetyl-D-glucosamine. Chitin + H2O <=> N-Acetyl-D-glucosamine + Chitin (R01206, EC 3.2.1.14). Catalysed by chitinase: 128510606, 128510617, 128511107.
- N-Acetyl-D-glucosamine <=> N-Acetyl-D-mannosamine (R01207, EC 5.1.3.8). Catalysed by N-acylglucosamine 2-epimerase: renbp (128530771).
- N-Acetyl-D-mannosamine => N-Acetyl-D-mannosamine 6-phosphate. ATP + N-Acetyl-D-mannosamine <=> ADP + N-Acetyl-D-mannosamine 6-phosphate (R02705, EC 2.7.1.60). Catalysed by bifunctional UDP-N-acetylglucosamine 2-epimerase / N-acetylmannosamine kinase: gne (128508819).
- N-Acetyl-D-glucosamine 6-phosphate => D-Glucosamine 6-phosphate. N-Acetyl-D-glucosamine 6-phosphate + H2O <=> D-Glucosamine 6-phosphate + Acetate (R02059, EC 3.5.1.25). Catalysed by N-acetylglucosamine-6-phosphate deacetylase: amdhd2 (128516213).
- D-Glucosamine => D-Glucosamine 6-phosphate. ATP + D-Glucosamine <=> ADP + D-Glucosamine 6-phosphate (R01961, EC 2.7.1.1). Catalysed by hexokinase: hk2, hk1, hkdc1.
- Chitin => Chitobiose. Chitin + H2O <=> Chitobiose + Chitin (R02334, EC 3.2.1.14). Catalysed by chitinase: 128510606, 128510617, 128511107.
- Chitobiose => N-Acetyl-D-glucosamine. Chitobiose + H2O <=> 2 N-Acetyl-D-glucosamine (R00022, EC 3.2.1.52). Catalysed by hexosaminidase: hexb (128511903), hexa (128540579).
- alpha-D-Glucose 6-phosphate <=> beta-D-Fructose 6-phosphate (R02740, EC 5.3.1.9). Catalysed by glucose-6-phosphate isomerase: gpia (128510533), gpib (128527832).
- alpha-D-Glucose 6-phosphate <=> D-Fructose 6-phosphate (R13199, EC 5.3.1.9). Catalysed by glucose-6-phosphate isomerase: gpia, gpib.
- D-Fructose => D-Fructose 6-phosphate. ATP + D-Fructose <=> ADP + D-Fructose 6-phosphate (R00760, EC 2.7.1.1). Catalysed by hexokinase: hk2, hk1, hkdc1.
- N-Acetyl-D-galactosamine => N-Acetyl-alpha-D-galactosamine 1-phosphate. N-Acetyl-D-galactosamine + ATP <=> N-Acetyl-alpha-D-galactosamine 1-phosphate + ADP (R08967, EC 2.7.1.157). Catalysed by N-acetylgalactosamine kinase: galk2 (128506732).

Modules complete in this genome
- UDP-Glc biosynthesis, Glc => UDP-Glc (M00549)
- UDP-Gal biosynthesis, Gal => UDP-Gal (M00554)
- UDP-GlcNAc biosynthesis, eukaryotes, Fru-6P => UDP-GlcNAc (M00892)
- UDP-GlcNAc biosynthesis, GlcNAc => UDP-GlcNAc (M01003)
- GDP-Man biosynthesis, Man => GDP-Man (M01015)
- GDP-Man biosynthesis, Fru-6P => GDP-Man (M01000)
